Organism: Clostridium pasteurianum BC1. Proteins placed by automatic annotation (unreviewed entries).

Sub-pathway: sirohydrochlorin from precorrin-2
Step 1 of 1: precorrin-2 dehydrogenase (EC 1.3.1.76). Genes: Clopa_4355 (R4K7C4)
  precorrin-2 + NAD(+) = sirohydrochlorin + NADH + 2 H(+) [RHEA:15613]

Pathway: siroheme biosynthesis (porphyrin-containing compound metabolism) in Clostridium pasteurianum BC1.
